# Pentose and glucuronate interconversions - Talaromyces rugulosus
KEGG pathway trg00040
Organism: Talaromyces rugulosus (Eukaryotes > Fungi > Ascomycetes > Eurotiomycetes)
Projected from a reference pathway through KEGG orthologs, so not all of it need apply to this organism.
Class: Metabolism > Carbohydrate metabolism

## Galacturonate degradation, fungi, galacturonate => glycerol (module M00630, complete in this genome)
Step 1: D-Galacturonate => L-Galactonate. L-Galactonate + NADP+ <=> D-Galacturonate + NADPH + H+ (R07676, EC 1.1.1.365, 1.1.1.-). Catalysed by D-galacturonate reductase: TRUGW13939_03809; D-galacturonate reductase: TRUGW13939_01503, TRUGW13939_07843. Alternatively: L-Galactonate + NAD+ <=> D-Galacturonate + NADH + H+ (R10565, EC 1.1.1.-). Catalysed by D-galacturonate reductase: TRUGW13939_03809.
Step 2: L-Galactonate => 2-Dehydro-3-deoxy-L-galactonate. L-Galactonate <=> 2-Dehydro-3-deoxy-L-galactonate + H2O (R10532, EC 4.2.1.146). Catalysed by L-galactonate dehydratase: TRUGW13939_01876, TRUGW13939_04485.
Step 3: 2-Dehydro-3-deoxy-L-galactonate => L-Glyceraldehyde. 2-Dehydro-3-deoxy-L-galactonate <=> Pyruvate + L-Glyceraldehyde (R10550, EC 4.1.2.54). Catalysed by L-threo-3-deoxy-hexylosonate aldolase: TRUGW13939_03810.
Step 4: L-Glyceraldehyde => Glycerol. L-Glyceraldehyde + NADPH + H+ <=> Glycerol + NADP+ (R10563, EC 1.1.1.372). Catalysed by L-glyceraldehyde reductase: TRUGW13939_08392.

## Pectin degradation (module M00081, complete in this genome)
Step 1: Pectin => Pectate. Pectin + n H2O <=> n Methanol + Pectate (R02362, EC 3.1.1.11). Catalysed by pectinesterase: TRUGW13939_01303, TRUGW13939_01429.
Step 2: Pectate => Digalacturonate. Pectate + H2O <=> Digalacturonate + Pectate (R02360, EC 3.2.1.15). Catalysed by polygalacturonase: TRUGW13939_01379, TRUGW13939_02615.
Step 3: Digalacturonate => D-Galacturonate. Digalacturonate + H2O <=> 2 D-Galacturonate (R07413, EC 3.2.1.67). Catalysed by galacturan 1,4-alpha-galacturonidase: TRUGW13939_00097, TRUGW13939_10270, TRUGW13939_11524, TRUGW13939_11951, TRUGW13939_03780.

## Further reactions
* UDP-glucose <=> UDP-glucuronate. UDP-glucose + H2O + 2 NAD+ <=> UDP-glucuronate + 2 NADH + 2 H+ (R00286, EC 1.1.1.22). Catalysed by UDPglucose 6-dehydrogenase: TRUGW13939_08064.
* D-Glucuronate <=> L-Gulonate. L-Gulonate + NADP+ <=> D-Glucuronate + NADPH + H+ (R01481, EC 1.1.1.2). Catalysed by alcohol dehydrogenase (NADP+): TRUGW13939_09109, TRUGW13939_01528, TRUGW13939_03061, TRUGW13939_03201, TRUGW13939_03811.
* L-Xylulose <=> Xylitol. Xylitol + NADP+ <=> L-Xylulose + NADPH + H+ (R01904, EC 1.1.1.10). Catalysed by L-xylulose reductase: TRUGW13939_03172, TRUGW13939_00221.
* Xylitol <=> D-Xylulose. Xylitol + NAD+ <=> D-Xylulose + NADH + H+ (R01896, EC 1.1.1.14, 1.1.1.9). Catalysed by L-iditol 2-dehydrogenase: TRUGW13939_09173, TRUGW13939_01505; D-xylulose reductase: TRUGW13939_09269, TRUGW13939_02074.
* D-Xylulose <=> D-Xylulose 5-phosphate. ATP + D-Xylulose <=> ADP + D-Xylulose 5-phosphate (R01639, EC 2.7.1.17). Catalysed by xylulokinase: TRUGW13939_00086.
* D-Glucose 1-phosphate => UDP-glucose. UTP + D-Glucose 1-phosphate <=> Diphosphate + UDP-glucose (R00289, EC 2.7.7.9). Catalysed by UTP--glucose-1-phosphate uridylyltransferase: TRUGW13939_11717.
* Xylitol <=> D-Xylose. Xylitol + NADP+ <=> D-Xylose + NADPH + H+ (R01431, EC 1.1.1.307, 1.1.1.431). Catalysed by D-xylose reductase: TRUGW13939_00477; D-xylose/L-arabinose reductase (NADPH): TRUGW13939_09110, TRUGW13939_09270.
* D-Xylonate <=> 2-Dehydro-3-deoxy-D-xylonate. D-Xylonate <=> 2-Dehydro-3-deoxy-D-xylonate + H2O (R02429, EC 4.2.1.82). Catalysed by xylonate dehydratase: TRUGW13939_05025.
* D-Xylose => Xylitol. Xylitol + NAD+ <=> D-Xylose + NADH + H+ (R09477, EC 1.1.1.307, 1.1.1.430). Catalysed by D-xylose reductase: TRUGW13939_00477.
* Pectate => D-Galacturonate. Pectate + H2O <=> D-Galacturonate + Pectate (R01982, EC 3.2.1.15, 3.2.1.67). Catalysed by polygalacturonase: TRUGW13939_01379, TRUGW13939_02615; galacturan 1,4-alpha-galacturonidase: TRUGW13939_00097, TRUGW13939_10270, TRUGW13939_11524, TRUGW13939_11951, TRUGW13939_03780.
* 2-Dehydro-3-deoxy-D-gluconate <=> (4S)-4,6-Dihydroxy-2,5-dioxohexanoate. 2-Dehydro-3-deoxy-D-gluconate + NAD+ <=> (4S)-4,6-Dihydroxy-2,5-dioxohexanoate + NADH + H+ (R01542, EC 1.1.1.127). Catalysed by 2-dehydro-3-deoxy-D-gluconate 5-dehydrogenase: TRUGW13939_09176, TRUGW13939_10007, TRUGW13939_01775, TRUGW13939_10939, TRUGW13939_04902, TRUGW13939_07602.
* D-Ribulose 5-phosphate <=> D-Xylulose 5-phosphate (R01529, EC 5.1.3.1). Catalysed by ribulose-phosphate 3-epimerase: TRUGW13939_10933.
* D-Ribulose <=> D-Ribulose 5-phosphate. ATP + D-Ribulose <=> ADP + D-Ribulose 5-phosphate (R01526, EC 2.7.1.47). Catalysed by D-ribulokinase: TRUGW13939_02022.
* L-Arabitol <=> L-Arabinose. L-Arabitol + NADP+ <=> L-Arabinose + NADPH + H+ (R01759, EC 1.1.1.-). Catalysed by D-xylose/L-arabinose reductase (NADPH): TRUGW13939_09110, TRUGW13939_09270.
* L-Arabitol <=> L-Xylulose. L-Arabitol + NAD+ <=> L-Xylulose + NADH + H+ (R01903, EC 1.1.1.12). Catalysed by L-arabinitol 4-dehydrogenase: TRUGW13939_11879, TRUGW13939_09286.
* D-Arabitol <=> D-Xylulose. D-Arabitol + NADP+ <=> D-Xylulose + NADPH + H+ (R07143, EC 1.1.1.287). Catalysed by D-arabinitol dehydrogenase (NADP+): TRUGW13939_00501, TRUGW13939_01187.
* D-Arabitol <=> D-Ribulose. D-Arabitol + NADP+ <=> D-Ribulose + NADPH + H+ (R07144, EC 1.1.1.287). Catalysed by D-arabinitol dehydrogenase (NADP+): TRUGW13939_00501, TRUGW13939_01187.

## Modules complete in this genome
* Galacturonate degradation, fungi, galacturonate => glycerol (M00630)
* Pectin degradation (M00081)
